Chorismate biosynthesis in Sphingomonas ginsenosidimutans

Class: Metabolic intermediate biosynthesis. Proteins placed by automatic annotation (unreviewed entries).

Sub-pathway: chorismate from D-erythrose 4-phosphate and phosphoenolpyruvate
Step 2 of 7: 3-dehydroquinate synthase (EC 4.2.3.4). Genes: aroB (COA17_15310, A0A2A4HVP3)
  7-phospho-2-dehydro-3-deoxy-D-arabino-heptonate = 3-dehydroquinate + phosphate [RHEA:21968]
Step 3 of 7: 3-dehydroquinate dehydratase (EC 4.2.1.10). Genes: aroQ (COA17_17330, A0A2A4HVD9)
  3-dehydroquinate = 3-dehydroshikimate + H2O [RHEA:21096]
Step 4 of 7: shikimate dehydrogenase (NADP(+)) (EC 1.1.1.25). Genes: aroE (COA17_09220, A0A2A4HX04)
  shikimate + NADP(+) = 3-dehydroshikimate + NADPH + H(+) [RHEA:17737]
Step 5 of 7: shikimate kinase (EC 2.7.1.71). Genes: aroK (COA17_15315, A0A2A4HT66)
  shikimate + ATP = 3-phosphoshikimate + ADP + H(+) [RHEA:13121]
Step 6 of 7: 3-phosphoshikimate 1-carboxyvinyltransferase (EC 2.5.1.19). Genes: aroA (COA17_05435, A0A2A4I3N9)
  3-phosphoshikimate + phosphoenolpyruvate = 5-O-(1-carboxyvinyl)-3-phosphoshikimate + phosphate [RHEA:21256]
Step 7 of 7: chorismate synthase (EC 4.2.3.5). Genes: aroC (COA17_06275, A0A2A4HY80)
  5-O-(1-carboxyvinyl)-3-phosphoshikimate = chorismate + phosphate [RHEA:21020]
